One subsystem of AGORA2 Vibrio mimicus VM603, a genome-scale metabolic model of Vibrio mimicus VM603, version 2.01: 5 reactions and 7 genes.

1. Dimethylallyltranstransferase, EC 2.5.1.1
   Dimethylallyl diphosphate + Isopentenyl diphosphate -> Geranyl diphosphate + Diphosphate  (cytosol)
   Genes: unknown gene and VMB_RS15100 and unknown gene and (WP_000345923.1 or VMB_RS02995)

2. Geranyltranstransferase, EC 2.5.1.10
   Geranyl diphosphate + Isopentenyl diphosphate -> Farnesyl diphosphate + Diphosphate  (cytosol)
   Genes: (unknown gene and VMB_RS15100 and (VMB_RS02995 or WP_000345923.1) and unknown gene) or VMB_RS15100

3. Farnesyltranstransferase, EC 2.5.1.29
   Farnesyl diphosphate + Isopentenyl diphosphate -> 2-trans,6-trans,10-trans-geranylgeranyl diphosphate(3-) + Diphosphate  (cytosol)
   Genes: VMB_RS02995 or WP_000345923.1

4. Farnesyltranstransferase (Trans, Trans, Cis-Geranylgeranyl Diphosphate-Generating), EC 2.5.1.-
   Farnesyl diphosphate + Isopentenyl diphosphate -> Diphosphate + trans,trans,cis-Geranylgeranyl diphosphate  (cytosol)
   Genes: VMB_RS01580

5. Squalene epoxidase (nad[c])
   proton + Nicotinamide adenine dinucleotide - reduced + O2 + squalene -> (S)-2,3-epoxysqualene + Water + Nicotinamide adenine dinucleotide  (cytosol)
   Genes: WP_001120285.1 or sodC [WP_001046475.1] or WP_000863552.1

Subsystem: Cholesterol metabolism